Glycerol degradation via glycerol kinase pathway in Colletotrichum trifolii

Class: Polyol metabolism. Proteins placed by automatic annotation (unreviewed entries).

Other members. Genes: glpK-1 (CTRI78_v005069, A0A4R8RFX4), glpK-0 (CTRI78_v002737, A0A4R8RM42)
